Phosphatidylglycerol biosynthesis in Sarcoptes scabiei

Class: Phospholipid metabolism. Proteins placed by automatic annotation (unreviewed entries).

Sub-pathway: phosphatidylglycerol from CDP-diacylglycerol
Step 1 of 2: CDP-diacylglycerol--glycerol-3-phosphate 1-phosphatidyltransferase (EC 2.7.8.5). Genes: SSS_1263 (A0A834RBN7)
  a CDP-1,2-diacyl-sn-glycerol + sn-glycerol 3-phosphate = a 1,2-diacyl-sn-glycero-3-phospho-(1'-sn-glycero-3'-phosphate) + CMP + H(+) [RHEA:12593]
